D-alanine biosynthesis in Bordetella genomosp. 11

Class: Amino-acid biosynthesis. Proteins placed by automatic annotation (unreviewed entries).

Sub-pathway: D-alanine from L-alanine
Step 1 of 1: alanine racemase (EC 5.1.1.1). Genes: CAL28_19105 (A0A261UHM2), CAL28_15920 (A0A261UP30), CAL28_03290 (A0A261UYS8)
  L-alanine = D-alanine [RHEA:20249]
